One subsystem of Gut microbiome atlas model msp_1527, a genome-scale metabolic model of unclassified Lachnospiraceae (metagenomic species pangenome msp_1527): 4 reactions.
The model file names no subsystems; reactions are grouped by the subsystem or pathway that their identifiers have in BiGG, VMH, KEGG or MetaCyc, so a group may be only a fragment of its pathway.

1. 1,3,4,6-Tetrachloro-1,4-cyclohexadiene chlorohydrolase, EC 3.8.1.5
   H2O + 1,3,4,6-Tetrachloro-1,4-cyclohexadiene <=> H+ + Cl- + 2,4,5-Trichloro-2,5-cyclohexadiene-1-ol  (cytosol)

2. rxn03671, EC 3.8.1.5
   H2O + 2,4,5-Trichloro-2,5-cyclohexadiene-1-ol <=> H+ + Cl- + 2,5-Dichloro-2,5-cyclohexadiene-1,4-diol  (cytosol)

3. beta-hexachlorocyclohexane halidohydrolase, EC 3.8.1.5
   H2O + beta-BHC <=> H+ + Cl- + beta-2,3,4,5,6-Pentachlorocyclohexanol  (cytosol)

4. beta-2,3,4,5,6-Pentachlorocyclohexanol halidohydrolase, EC 3.8.1.5
   H2O + beta-2,3,4,5,6-Pentachlorocyclohexanol <=> H+ + Cl- + beta-2,3,5,6-Tetrachloro-1,4-cyclohexanediol  (cytosol)

Subsystem: Chlorocyclohexane and chlorobenzene degradation